Organism: Allium sativum
Source: MapMan bin assignment (PLAZA 5.0)

Genes assigned to this bin (1):
- Asa3G03503

MapMan bin: RNA processing > mRNA silencing > transacting siRNA pathway > ssRNA polymerase (RDR6)
Identifier: 16.9.1.1
Parent bin: RNA processing > mRNA silencing > transacting siRNA pathway
